# AA8G00299 targets

Organism: Aethionema arabicum
Source: PlantRegMap
Method: promoter scan with the factor's binding motif, no further support

Genes with the motif in their promoter (131):
AA102G00224, AA102G00338, AA10G00016, AA10G00380, AA10G00424, AA114G00006, AA11G00082, AA123G00107, AA125G00002, AA12G00108, AA132G00004, AA133G00005, AA134G00022, AA160G00005, AA1641G00001, AA168G00007, AA18G00115, AA18G00131, AA19G00057, AA19G00122, AA19G00310, AA19G00476, AA1G00091, AA204G00002, AA21G00068,
AA228G00018, AA22G00030, AA22G00095, AA24G00027, AA24G00045, AA26G00045, AA26G00143, AA26G00812, AA26G00820, AA27G00074, AA27G00075, AA27G00078, AA27G00079, AA289G00003, AA289G00004, AA29G00115, AA2G00170, AA2G00184, AA30G00014, AA30G00180, AA30G00217, AA30G00277, AA30G00376, AA31G00067, AA31G00068,
AA31G00183, AA31G00589, AA31G00864, AA31G00879, AA32G00339, AA32G00543, AA32G00584, AA32G00728, AA32G00796, AA32G00993, AA33G00048, AA33G00279, AA33G00306, AA346G00002, AA357G00002, AA37G00190, AA394G00002, AA39G00121, AA39G00283, AA3G00057, AA40G00167, AA40G00183, AA40G00417, AA40G00418, AA40G00550,
AA41G00057, AA44G00204, AA44G00263, AA44G00400, AA44G00546, AA44G00618, AA496G00003, AA504G00002, AA50G00033, AA52G00029, AA53G00698, AA53G00926, AA53G00927, AA53G01010, AA53G01018, AA53G01100, AA53G01203, AA54G00078, AA54G00200, AA54G00267, AA54G00271, AA54G00358, AA56G00019, AA57G00047, AA57G00048,
AA57G00140, AA57G00210, AA57G00522, AA59G00017, AA5G00238, AA5G00239, AA5G00246, AA60G00146, AA63G00044, AA6G00045, AA6G00325, AA72G00020, AA74G00032, AA753G00002, AA77G00025, AA78G00040, AA78G00041, AA7G00025, AA894G00001, AA8G00208, AA8G00340, AA94G00005, AA96G00133, AA97G00042, AA98G00018,
AA9G00021, AA9G00135, AA9G00137, AA9G00142, AA9G00143, AA9G00197
